A KEGG organism pathway
Organism: Helicobacter cetorum MIT 00-7128 (Prokaryotes > Bacteria > Campylobacterota > Helicobacter)
The steps and any description are KEGG's general ones. This genome's genes are matched to them by orthology.

Reaction sequence 1 (genes listed for only part of it):
1. 3-Phospho-D-glycerate => 3-Phosphonooxypyruvate. 3-Phospho-D-glycerate + NAD+ <=> 3-Phosphonooxypyruvate + NADH + H+ (R01513, EC 1.1.1.95). Catalysed by D-3-phosphoglycerate dehydrogenase / 2-oxoglutarate reductase: HCW_07905.
2. 3-Phosphonooxypyruvate => O-Phospho-L-serine. Reaction R04173. No gene is listed for this step.
3. O-Phospho-L-serine => L-Serine. O-Phospho-L-serine + H2O <=> L-Serine + Orthophosphate (R00582, EC 3.1.3.3). Catalysed by phosphoserine phosphatase: HCW_07645.

Reaction sequence 2 (genes listed for only part of it):
1. Formaldehyde => Glycerone. Reaction R01440. No gene is listed for this step.
2. Glycerone => Glycerone phosphate. Reaction R01011. No gene is listed for this step.
3. Glycerone phosphate <=> D-Fructose 1,6-bisphosphate. D-Fructose 1,6-bisphosphate <=> Glycerone phosphate + D-Glyceraldehyde 3-phosphate (R01068, EC 4.1.2.13). Catalysed by fructose-bisphosphate aldolase, class II: HCW_06020.
4. D-Fructose 1,6-bisphosphate => D-Fructose 6-phosphate. D-Fructose 1,6-bisphosphate + H2O <=> D-Fructose 6-phosphate + Orthophosphate (R00762, EC 3.1.3.11). Catalysed by fructose-1,6-bisphosphatase I: HCW_01030.

Further reactions:
Glycine => L-Serine. 5,10-Methylenetetrahydrofolate + Glycine + H2O <=> Tetrahydrofolate + L-Serine (R00945, EC 2.1.2.1). Catalysed by glycine hydroxymethyltransferase: HCW_03750.
2-Phospho-D-glycerate <=> Phosphoenolpyruvate. 2-Phospho-D-glycerate <=> Phosphoenolpyruvate + H2O (R00658, EC 4.2.1.11). Catalysed by enolase 1/2/3: eno (HCW_02940).
Phosphoenolpyruvate => Oxaloacetate. Orthophosphate + Oxaloacetate <=> H2O + Phosphoenolpyruvate + CO2 (R00345, EC 4.1.1.31). Catalysed by phosphoenolpyruvate carboxylase: HCW_04530.
Acetate <=> Acetyl phosphate. ATP + Acetate <=> ADP + Acetyl phosphate (R00315, EC 2.7.2.1). Catalysed by acetate kinase: HCW_07425.
Acetyl phosphate <=> Acetyl-CoA. Acetyl-CoA + Orthophosphate <=> CoA + Acetyl phosphate (R00230, EC 2.3.1.8). Catalysed by phosphate acetyltransferase: HCW_07430.
L-Serine => 5,10-Methylenetetrahydromethanopterin. L-Serine + 5,6,7,8-Tetrahydromethanopterin <=> 5,10-Methylenetetrahydromethanopterin + Glycine + H2O (R09099, EC 2.1.2.1). Catalysed by glycine hydroxymethyltransferase: HCW_03750.
2-Phospho-D-glycerate <=> 3-Phospho-D-glycerate (R01518, EC 5.4.2.12). Catalysed by 2,3-bisphosphoglycerate-independent phosphoglycerate mutase: HCW_05265.
Formate => CO2. Formate + NAD+ <=> H+ + CO2 + NADH (R00519, EC 1.17.1.9). Catalysed by formate dehydrogenase major subunit: HCW_06575; formate dehydrogenase iron-sulfur subunit: HCW_06585; formate dehydrogenase subunit gamma: HCW_06590.
CO2 => Formate. CO2 + Hydrogen <=> Formate (R12754, EC 1.17.98.5). Catalysed by formate dehydrogenase (hydrogenase) / hydrogen-dependent carbon dioxide reductase: HCW_06570.
Acetyl-CoA => Pyruvate. 2 Reduced ferredoxin + Acetyl-CoA + CO2 + 2 H+ <=> 2 Oxidized ferredoxin + Pyruvate + CoA (R01196, EC 1.2.7.1). Catalysed by pyruvate ferredoxin oxidoreductase alpha subunit: porA (HCW_08675); pyruvate ferredoxin oxidoreductase beta subunit: HCW_08680; pyruvate ferredoxin oxidoreductase delta subunit: porD (HCW_08670); pyruvate ferredoxin oxidoreductase gamma subunit: HCW_08665.
Pyruvate => Phosphoenolpyruvate. ATP + Pyruvate + H2O <=> AMP + Phosphoenolpyruvate + Orthophosphate (R00199, EC 2.7.9.2). Catalysed by pyruvate, water dikinase: HCW_02555.
Trimethylamine N-oxide => Trimethylamine. Trimethylamine + 2 Ferricytochrome c + H2O <=> Trimethylamine N-oxide + 2 Ferrocytochrome c + 2 H+ (R02560, EC 1.7.2.3). Catalysed by trimethylamine-N-oxide reductase (cytochrome c): HCW_07855.

Compounds on the reference map, across all species:
CO2; Pyruvate; Acetyl-CoA; Acetate; Oxaloacetate; Glycine; Glyoxylate; Formate; L-Serine; Formaldehyde; Phosphoenolpyruvate; L-Tyrosine; D-Fructose 6-phosphate; Tetrahydrofolate; Glycerone phosphate; D-Glyceraldehyde 3-phosphate; Methanol; 5,10-Methylenetetrahydrofolate; (S)-Malate; Hydroxypyruvate; Glycerone; 3-Phospho-D-glycerate; D-Ribulose 5-phosphate; Methylamine; Acetyl phosphate; D-Xylulose 5-phosphate; CO; D-Glycerate; 2-Oxoadipate; D-Fructose 1,6-bisphosphate; Tyramine; Dimethylamine; Trimethylamine; Sulfoacetaldehyde; 2-Phospho-D-glycerate; Methanofuran; Coenzyme F420; Formylmethanofuran; O-Phospho-L-serine; S-Formylglutathione; N-Methyl-L-glutamate; Reduced coenzyme F420; Trimethylamine N-oxide; 5,6,7,8-Tetrahydromethanopterin; 5-Formyl-5,6,7,8-tetrahydromethanopterin; Methane; 3-Phosphonooxypyruvate; Coenzyme M; 2-(Methylthio)ethanesulfonate; 5,10-Methenyltetrahydromethanopterin; L-Malyl-CoA; 5,10-Methylenetetrahydromethanopterin; 5-Methyl-5,6,7,8-tetrahydromethanopterin; Coenzyme B; 5-Amino-6-(1-D-ribitylamino)uracil; Coenzyme M 7-mercaptoheptanoylthreonine-phosphate heterodisulfide; 3-Sulfopyruvate; D-arabino-Hex-3-ulose 6-phosphate; (2R)-O-Phospho-3-sulfolactate; (2R)-3-Sulfolactate; S-(Hydroxymethyl)glutathione; (R)-(Homo)2-citrate; 2-Oxopimelate; 2-Oxosuberate; 7-Oxoheptanoic acid; 7-Mercaptoheptanoic acid; 7-Mercaptoheptanoylthreonine; (-)-threo-Iso(homo)2-citrate; (R)-(Homo)3-citrate; (-)-threo-Iso(homo)3-citrate; 5-Methyl-H4SPT; Tetrahydrosarcinapterin; Coenzyme F420-3; Coenzyme F420-1; Coenzyme F420-0; 7,8-Didemethyl-8-hydroxy-5-deazariboflavin; (2S)-Lactyl-2-diphospho-5'-guanosine; (2S)-2-Phospholactate; cis-(Homo)2-aconitate; cis-(Homo)3-aconitate; gamma-Glutamyltyramine; (5-Formylfuran-3-yl)methyl phosphate; [5-(Aminomethyl)furan-3-yl]methyl phosphate; [5-(Aminomethyl)furan-3-yl]methyl diphosphate; (4-{4-[2-(gamma-L-Glutamylamino)ethyl]phenoxymethyl}furan-2-yl)methanamine; 5-Amino-5-(4-hydroxybenzyl)-6-(D-ribitylimino)-5,6-dihydrouracil; Dehydro coenzyme F420-0; Enolpyruvoyl-2-diphospho-5'-guanosine

Name of this pathway: Methane metabolism - Helicobacter cetorum MIT 00-7128
KEGG pathway hce00680
Class: Metabolism > Energy metabolism

Methane is metabolized principally by methanotrophs and methanogens in the global carbon cycle. Methanotrophs consume methane as the only source of carbon, while methanogens produce methane as a metabolic byproduct. Methylotrophs, which are microorganisms that can obtain energy for growth by oxidizing one-carbon compounds, such as methanol and methane, are situated between methanotrophs and methanogens. Methanogens can obtain energy for growth by converting a limited number of substrates to methane under anaerobic conditions. Three types of methanogenic pathways are known: CO2 to methane, methanol to methane, and acetate to methane. Methanogens use 2-mercaptoethanesulfonate (CoM; coenzyme M) as the terminal methyl carrier in methanogenesis and have four enzymes for CoM biosynthesis. Coenzyme B-Coenzyme M heterodisulfide reductase (Hdr), requiring for the final reaction steps of methanogenic pathway, is divided into two types: cytoplasmic HdrABC in most methanogens and membrane-bound HdrED in Methanosarcina species. In methanotrophs and methyltrophs methane is oxidized to form formaldehyde, which is at the diverging point for further oxidation to CO2 for energy source and assimilation for biosynthesis. There are three pathways that convert formaldehyde to C2 or C3 compounds: serine pathway, ribulose monophosphate pathway, and xylulose monophosphate pathway. The first two pathways are found in prokaryotes and the third is found in yeast. As a special case of methylotrophs, various amines can be used as carbon sources in trimethylamine metabolism.

Related pathways:
Glycolysis / Gluconeogenesis; Pentose phosphate pathway; Glycine, serine and threonine metabolism; Lysine biosynthesis; Glyoxylate and dicarboxylate metabolism; Other carbon fixation pathways; Riboflavin metabolism; Folate biosynthesis; Nitrogen metabolism; Sulfur metabolism
